ATP-dependent chromatin remodelers

Organism: Xenopus tropicalis
Source: Reactome R-XTR-9932444

Inferred computationally, by protein orthology, from the curated human pathway; names of forms and residue numbers follow that pathway's proteins.

Part of: Chromatin organization
Contains the pathways:
- SWI/SNF chromatin remodelers
- CHD chromatin remodelers

Evidence (PubMed): 17081121, 11583616, 21358755, 16708073, 12419247, 32958894, 11242053, 16263726, 14536084, 15040448, 16372014, 38081975, 17582821, 22952240, 23911317, 11242054, 28512350

Members (sub-pathways included) (85): LOC100485548, LOC100486672, LOC100486870, LOC100487067, LOC100487632, LOC100498553, LOC116407737, LOC116411633, LOC116411635, actg1, actl6a, arid1b, bcl11a, bcl11b, bcl7b, bcl7c, bicra, bicral, brd9, cdc73, cdk2ap1, chd1, chd2, chd5, chd7, cherp, ctr9, dhx15, dpf1, gatad2a, gatad2b, h2ac13, h2ac17, h2ax.2, h2bc11, h2bc21, h4c3, hdac1, hdac2, ikzf2, leo1, mbd3, mta1, mta2, nr2c2, paf1, phf5a, phf6, puf60, rbbp4, rbbp7, rbm17, sf3a1, sf3a2, sf3a3, sf3b1, sf3b2, sf3b3, sf3b4, sf3b5, skic8, smarca2, smarca4, smarcb1, smarcc2, smarcd1, smarcd2, smarce1, smndc1, snrpb, snrpb2, snrpd1, snrpd2, snrpf, snrpg, ss18, ss18l1, ssrp1, supt16h, tcf19, u2surp, znf532, znf592, znf687, znf827